GSMUA_Achr11G03520_001 targets
Musa acuminata, PlantRegMap

Method: promoter scan with the factor's binding motif, no further support

Genes with the motif in their promoter (575):
GSMUA_Achr10G02470_001, GSMUA_Achr10G02520_001, GSMUA_Achr10G03330_001, GSMUA_Achr10G04170_001, GSMUA_Achr10G04230_001, GSMUA_Achr10G04460_001, GSMUA_Achr10G04490_001, GSMUA_Achr10G04950_001, GSMUA_Achr10G05390_001, GSMUA_Achr10G06230_001, GSMUA_Achr10G07840_001, GSMUA_Achr10G07860_001, GSMUA_Achr10G08270_001, GSMUA_Achr10G09010_001, GSMUA_Achr10G09460_001, GSMUA_Achr10G09770_001, GSMUA_Achr10G09780_001, GSMUA_Achr10G09810_001, GSMUA_Achr10G10850_001, GSMUA_Achr10G11460_001, GSMUA_Achr10G12170_001, GSMUA_Achr10G12180_001, GSMUA_Achr10G13560_001, GSMUA_Achr10G13790_001, GSMUA_Achr10G14610_001,
GSMUA_Achr10G15120_001, GSMUA_Achr10G15380_001, GSMUA_Achr10G16080_001, GSMUA_Achr10G16390_001, GSMUA_Achr10G16400_001, GSMUA_Achr10G17090_001, GSMUA_Achr10G17170_001, GSMUA_Achr10G17410_001, GSMUA_Achr10G17850_001, GSMUA_Achr10G18080_001, GSMUA_Achr10G19350_001, GSMUA_Achr10G20370_001, GSMUA_Achr10G21570_001, GSMUA_Achr10G21840_001, GSMUA_Achr10G22140_001, GSMUA_Achr10G22350_001, GSMUA_Achr10G24440_001, GSMUA_Achr10G24480_001, GSMUA_Achr10G25010_001, GSMUA_Achr10G25110_001, GSMUA_Achr10G25370_001, GSMUA_Achr10G27220_001, GSMUA_Achr10G29230_001, GSMUA_Achr10G30150_001, GSMUA_Achr10G30290_001,
GSMUA_Achr11G01210_001, GSMUA_Achr11G01260_001, GSMUA_Achr11G02870_001, GSMUA_Achr11G09130_001, GSMUA_Achr11G09150_001, GSMUA_Achr11G12272_001, GSMUA_Achr11G12770_001, GSMUA_Achr11G13450_001, GSMUA_Achr11G13960_001, GSMUA_Achr11G14190_001, GSMUA_Achr11G14600_001, GSMUA_Achr11G14730_001, GSMUA_Achr11G15390_001, GSMUA_Achr11G16110_001, GSMUA_Achr11G16170_001, GSMUA_Achr11G18000_001, GSMUA_Achr11G18170_001, GSMUA_Achr11G18180_001, GSMUA_Achr11G18650_001, GSMUA_Achr11G19250_001, GSMUA_Achr11G20120_001, GSMUA_Achr11G20150_001, GSMUA_Achr11G20290_001, GSMUA_Achr11G20310_001, GSMUA_Achr11G21450_001,
GSMUA_Achr11G21470_001, GSMUA_Achr11G21830_001, GSMUA_Achr11G23820_001, GSMUA_Achr11G25050_001, GSMUA_Achr11G25290_001, GSMUA_Achr11G25530_001, GSMUA_Achr11G26400_001, GSMUA_Achr1G00040_001, GSMUA_Achr1G00370_001, GSMUA_Achr1G00720_001, GSMUA_Achr1G01240_001, GSMUA_Achr1G01420_001, GSMUA_Achr1G01480_001, GSMUA_Achr1G02180_001, GSMUA_Achr1G02850_001, GSMUA_Achr1G02880_001, GSMUA_Achr1G03120_001, GSMUA_Achr1G05820_001, GSMUA_Achr1G06640_001, GSMUA_Achr1G08010_001, GSMUA_Achr1G08310_001, GSMUA_Achr1G08990_001, GSMUA_Achr1G09700_001, GSMUA_Achr1G09980_001, GSMUA_Achr1G11340_001,
GSMUA_Achr1G12070_001, GSMUA_Achr1G12490_001, GSMUA_Achr1G13580_001, GSMUA_Achr1G14090_001, GSMUA_Achr1G14820_001, GSMUA_Achr1G14970_001, GSMUA_Achr1G15020_001, GSMUA_Achr1G15100_001, GSMUA_Achr1G15680_001, GSMUA_Achr1G15810_001, GSMUA_Achr1G16510_001, GSMUA_Achr1G16760_001, GSMUA_Achr1G17010_001, GSMUA_Achr1G17330_001, GSMUA_Achr1G17660_001, GSMUA_Achr1G17700_001, GSMUA_Achr1G17740_001, GSMUA_Achr1G18100_001, GSMUA_Achr1G18160_001, GSMUA_Achr1G18560_001, GSMUA_Achr1G21920_001, GSMUA_Achr1G22080_001, GSMUA_Achr1G22680_001, GSMUA_Achr1G23740_001, GSMUA_Achr1G24240_001,
GSMUA_Achr1G25870_001, GSMUA_Achr1G27820_001, GSMUA_Achr2G00440_001, GSMUA_Achr2G01380_001, GSMUA_Achr2G02020_001, GSMUA_Achr2G03780_001, GSMUA_Achr2G03790_001, GSMUA_Achr2G04760_001, GSMUA_Achr2G05150_001, GSMUA_Achr2G05400_001, GSMUA_Achr2G06640_001, GSMUA_Achr2G07070_001, GSMUA_Achr2G12180_001, GSMUA_Achr2G12900_001, GSMUA_Achr2G12910_001, GSMUA_Achr2G13720_001, GSMUA_Achr2G13730_001, GSMUA_Achr2G13750_001, GSMUA_Achr2G13830_001, GSMUA_Achr2G14190_001, GSMUA_Achr2G14370_001, GSMUA_Achr2G14440_001, GSMUA_Achr2G14760_001, GSMUA_Achr2G15600_001, GSMUA_Achr2G16190_001,
GSMUA_Achr2G16950_001, GSMUA_Achr2G17900_001, GSMUA_Achr2G18330_001, GSMUA_Achr2G19170_001, GSMUA_Achr2G19650_001, GSMUA_Achr2G20020_001, GSMUA_Achr2G20100_001, GSMUA_Achr2G20170_001, GSMUA_Achr2G20750_001, GSMUA_Achr2G21210_001, GSMUA_Achr2G21482_001, GSMUA_Achr3G00180_001, GSMUA_Achr3G00700_001, GSMUA_Achr3G00820_001, GSMUA_Achr3G00880_001, GSMUA_Achr3G01000_001, GSMUA_Achr3G01030_001, GSMUA_Achr3G01290_001, GSMUA_Achr3G01440_001, GSMUA_Achr3G02530_001, GSMUA_Achr3G02840_001, GSMUA_Achr3G03470_001, GSMUA_Achr3G03750_001, GSMUA_Achr3G05800_001, GSMUA_Achr3G05900_001,
GSMUA_Achr3G06140_001, GSMUA_Achr3G06410_001, GSMUA_Achr3G07380_001, GSMUA_Achr3G08060_001, GSMUA_Achr3G09320_001, GSMUA_Achr3G09610_001, GSMUA_Achr3G10530_001, GSMUA_Achr3G11100_001, GSMUA_Achr3G11510_001, GSMUA_Achr3G12210_001, GSMUA_Achr3G13140_001, GSMUA_Achr3G13360_001, GSMUA_Achr3G13870_001, GSMUA_Achr3G14240_001, GSMUA_Achr3G14520_001, GSMUA_Achr3G14530_001, GSMUA_Achr3G14770_001, GSMUA_Achr3G15780_001, GSMUA_Achr3G17210_001, GSMUA_Achr3G17440_001, GSMUA_Achr3G17460_001, GSMUA_Achr3G17590_001, GSMUA_Achr3G18370_001, GSMUA_Achr3G18430_001, GSMUA_Achr3G18720_001,
GSMUA_Achr3G18780_001, GSMUA_Achr3G19330_001, GSMUA_Achr3G19820_001, GSMUA_Achr3G20610_001, GSMUA_Achr3G21820_001, GSMUA_Achr3G22230_001, GSMUA_Achr3G22420_001, GSMUA_Achr3G22460_001, GSMUA_Achr3G23130_001, GSMUA_Achr3G24670_001, GSMUA_Achr3G25570_001, GSMUA_Achr3G26110_001, GSMUA_Achr3G26420_001, GSMUA_Achr3G26640_001, GSMUA_Achr3G27030_001, GSMUA_Achr3G27520_001, GSMUA_Achr3G28110_001, GSMUA_Achr3G28120_001, GSMUA_Achr3G29460_001, GSMUA_Achr3G30730_001, GSMUA_Achr3G30790_001, GSMUA_Achr3G31220_001, GSMUA_Achr3G31250_001, GSMUA_Achr3G31630_001, GSMUA_Achr3G32160_001,
GSMUA_Achr4G00120_001, GSMUA_Achr4G00270_001, GSMUA_Achr4G00350_001, GSMUA_Achr4G00660_001, GSMUA_Achr4G00760_001, GSMUA_Achr4G01730_001, GSMUA_Achr4G01990_001, GSMUA_Achr4G02160_001, GSMUA_Achr4G02830_001, GSMUA_Achr4G04510_001, GSMUA_Achr4G05620_001, GSMUA_Achr4G05720_001, GSMUA_Achr4G06300_001, GSMUA_Achr4G06460_001, GSMUA_Achr4G07610_001, GSMUA_Achr4G07660_001, GSMUA_Achr4G07870_001, GSMUA_Achr4G08060_001, GSMUA_Achr4G08480_001, GSMUA_Achr4G08500_001, GSMUA_Achr4G08680_001, GSMUA_Achr4G08780_001, GSMUA_Achr4G09400_001, GSMUA_Achr4G09640_001, GSMUA_Achr4G09740_001,
GSMUA_Achr4G10700_001, GSMUA_Achr4G10740_001, GSMUA_Achr4G10820_001, GSMUA_Achr4G11130_001, GSMUA_Achr4G11980_001, GSMUA_Achr4G12380_001, GSMUA_Achr4G12390_001, GSMUA_Achr4G13520_001, GSMUA_Achr4G13630_001, GSMUA_Achr4G13830_001, GSMUA_Achr4G15630_001, GSMUA_Achr4G15640_001, GSMUA_Achr4G16060_001, GSMUA_Achr4G17420_001, GSMUA_Achr4G17620_001, GSMUA_Achr4G17990_001, GSMUA_Achr4G18160_001, GSMUA_Achr4G18210_001, GSMUA_Achr4G18870_001, GSMUA_Achr4G20313_001, GSMUA_Achr4G20320_001, GSMUA_Achr4G21240_001, GSMUA_Achr4G21520_001, GSMUA_Achr4G21730_001, GSMUA_Achr4G22230_001,
GSMUA_Achr4G24360_001, GSMUA_Achr4G24690_001, GSMUA_Achr4G25960_001, GSMUA_Achr4G28540_001, GSMUA_Achr4G28920_001, GSMUA_Achr4G29070_001, GSMUA_Achr4G29960_001, GSMUA_Achr4G29970_001, GSMUA_Achr4G29980_001, GSMUA_Achr4G30620_001, GSMUA_Achr4G30760_001, GSMUA_Achr4G31360_001, GSMUA_Achr4G32560_001, GSMUA_Achr4G32570_001, GSMUA_Achr4G32770_001, GSMUA_Achr4G33260_001, GSMUA_Achr4G33550_001, GSMUA_Achr5G01180_001, GSMUA_Achr5G03550_001, GSMUA_Achr5G03600_001, GSMUA_Achr5G03660_001, GSMUA_Achr5G05740_001, GSMUA_Achr5G05930_001, GSMUA_Achr5G07130_001, GSMUA_Achr5G10460_001,
GSMUA_Achr5G11610_001, GSMUA_Achr5G13160_001, GSMUA_Achr5G13550_001, GSMUA_Achr5G13700_001, GSMUA_Achr5G13724_001, GSMUA_Achr5G13810_001, GSMUA_Achr5G13880_001, GSMUA_Achr5G14290_001, GSMUA_Achr5G14610_001, GSMUA_Achr5G15520_001, GSMUA_Achr5G15580_001, GSMUA_Achr5G15700_001, GSMUA_Achr5G17500_001, GSMUA_Achr5G17680_001, GSMUA_Achr5G18260_001, GSMUA_Achr5G18960_001, GSMUA_Achr5G19010_001, GSMUA_Achr5G19020_001, GSMUA_Achr5G19660_001, GSMUA_Achr5G20700_001, GSMUA_Achr5G21410_001, GSMUA_Achr5G21990_001, GSMUA_Achr5G22780_001, GSMUA_Achr5G23160_001, GSMUA_Achr5G23640_001,
GSMUA_Achr5G23660_001, GSMUA_Achr5G23670_001, GSMUA_Achr5G24300_001, GSMUA_Achr5G24310_001, GSMUA_Achr5G24870_001, GSMUA_Achr5G25050_001, GSMUA_Achr5G25870_001, GSMUA_Achr5G27270_001, GSMUA_Achr5G27370_001, GSMUA_Achr5G27850_001, GSMUA_Achr5G28470_001, GSMUA_Achr5G29420_001, GSMUA_Achr6G00340_001, GSMUA_Achr6G00480_001, GSMUA_Achr6G00880_001, GSMUA_Achr6G01220_001, GSMUA_Achr6G02320_001, GSMUA_Achr6G02390_001, GSMUA_Achr6G02620_001, GSMUA_Achr6G03180_001, GSMUA_Achr6G03220_001, GSMUA_Achr6G03620_001, GSMUA_Achr6G04540_001, GSMUA_Achr6G04940_001, GSMUA_Achr6G05420_001,
GSMUA_Achr6G06100_001, GSMUA_Achr6G06770_001, GSMUA_Achr6G06910_001, GSMUA_Achr6G08780_001, GSMUA_Achr6G09420_001, GSMUA_Achr6G11640_001, GSMUA_Achr6G12030_001, GSMUA_Achr6G12160_001, GSMUA_Achr6G14210_001, GSMUA_Achr6G15520_001, GSMUA_Achr6G16270_001, GSMUA_Achr6G17150_001, GSMUA_Achr6G18380_001, GSMUA_Achr6G19560_001, GSMUA_Achr6G19600_001, GSMUA_Achr6G19680_001, GSMUA_Achr6G19750_001, GSMUA_Achr6G19780_001, GSMUA_Achr6G20270_001, GSMUA_Achr6G20840_001, GSMUA_Achr6G21390_001, GSMUA_Achr6G21860_001, GSMUA_Achr6G22410_001, GSMUA_Achr6G23800_001, GSMUA_Achr6G24010_001,
GSMUA_Achr6G24080_001, GSMUA_Achr6G24970_001, GSMUA_Achr6G25800_001, GSMUA_Achr6G26800_001, GSMUA_Achr6G28680_001, GSMUA_Achr6G29070_001, GSMUA_Achr6G30220_001, GSMUA_Achr6G32140_001, GSMUA_Achr6G32410_001, GSMUA_Achr6G35440_001, GSMUA_Achr6G35920_001, GSMUA_Achr6G36110_001, GSMUA_Achr6G36790_001, GSMUA_Achr7G00500_001, GSMUA_Achr7G00930_001, GSMUA_Achr7G01350_001, GSMUA_Achr7G01392_001, GSMUA_Achr7G01710_001, GSMUA_Achr7G01970_001, GSMUA_Achr7G03070_001, GSMUA_Achr7G04150_001, GSMUA_Achr7G04530_001, GSMUA_Achr7G04532_001, GSMUA_Achr7G04680_001, GSMUA_Achr7G04690_001,
GSMUA_Achr7G05960_001, GSMUA_Achr7G06090_001, GSMUA_Achr7G06570_001, GSMUA_Achr7G06630_001, GSMUA_Achr7G07110_001, GSMUA_Achr7G07240_001, GSMUA_Achr7G07970_001, GSMUA_Achr7G08720_001, GSMUA_Achr7G11220_001, GSMUA_Achr7G11940_001, GSMUA_Achr7G11990_001, GSMUA_Achr7G12090_001, GSMUA_Achr7G12160_001, GSMUA_Achr7G12620_001, GSMUA_Achr7G13080_001, GSMUA_Achr7G13170_001, GSMUA_Achr7G13370_001, GSMUA_Achr7G15340_001, GSMUA_Achr7G17360_001, GSMUA_Achr7G19060_001, GSMUA_Achr7G19700_001, GSMUA_Achr7G20290_001, GSMUA_Achr7G22240_001, GSMUA_Achr7G22510_001, GSMUA_Achr7G22530_001,
GSMUA_Achr7G23850_001, GSMUA_Achr7G25650_001, GSMUA_Achr7G25910_001, GSMUA_Achr7G26420_001, GSMUA_Achr7G27350_001, GSMUA_Achr8G00262_001, GSMUA_Achr8G00490_001, GSMUA_Achr8G00720_001, GSMUA_Achr8G00940_001, GSMUA_Achr8G01910_001, GSMUA_Achr8G02090_001, GSMUA_Achr8G02710_001, GSMUA_Achr8G04500_001, GSMUA_Achr8G06240_001, GSMUA_Achr8G09150_001, GSMUA_Achr8G09520_001, GSMUA_Achr8G10290_001, GSMUA_Achr8G10550_001, GSMUA_Achr8G11650_001, GSMUA_Achr8G12100_001, GSMUA_Achr8G13050_001, GSMUA_Achr8G13350_001, GSMUA_Achr8G13600_001, GSMUA_Achr8G13890_001, GSMUA_Achr8G14830_001,
GSMUA_Achr8G16220_001, GSMUA_Achr8G16350_001, GSMUA_Achr8G16710_001, GSMUA_Achr8G16850_001, GSMUA_Achr8G17290_001, GSMUA_Achr8G17790_001, GSMUA_Achr8G19730_001, GSMUA_Achr8G19810_001, GSMUA_Achr8G20380_001, GSMUA_Achr8G21040_001, GSMUA_Achr8G23570_001, GSMUA_Achr8G26350_001, GSMUA_Achr8G26910_001, GSMUA_Achr8G27950_001, GSMUA_Achr8G28030_001, GSMUA_Achr8G28380_001, GSMUA_Achr8G28540_001, GSMUA_Achr8G28840_001, GSMUA_Achr8G28850_001, GSMUA_Achr8G29030_001, GSMUA_Achr8G30000_001, GSMUA_Achr8G31490_001, GSMUA_Achr8G31780_001, GSMUA_Achr8G32010_001, GSMUA_Achr8G32030_001,
GSMUA_Achr8G32500_001, GSMUA_Achr8G32830_001, GSMUA_Achr8G32940_001, GSMUA_Achr8G33100_001, GSMUA_Achr8G33520_001, GSMUA_Achr8G34170_001, GSMUA_Achr9G01100_001, GSMUA_Achr9G02210_001, GSMUA_Achr9G03450_001, GSMUA_Achr9G04650_001, GSMUA_Achr9G06440_001, GSMUA_Achr9G06640_001, GSMUA_Achr9G06790_001, GSMUA_Achr9G07810_001, GSMUA_Achr9G08110_001, GSMUA_Achr9G08570_001, GSMUA_Achr9G09620_001, GSMUA_Achr9G09690_001, GSMUA_Achr9G10140_001, GSMUA_Achr9G11250_001, GSMUA_Achr9G11420_001, GSMUA_Achr9G12360_001, GSMUA_Achr9G15430_001, GSMUA_Achr9G15510_001, GSMUA_Achr9G15680_001,
GSMUA_Achr9G15920_001, GSMUA_Achr9G15940_001, GSMUA_Achr9G16300_001, GSMUA_Achr9G16310_001, GSMUA_Achr9G18150_001, GSMUA_Achr9G18330_001, GSMUA_Achr9G19400_001, GSMUA_Achr9G20240_001, GSMUA_Achr9G20250_001, GSMUA_Achr9G20510_001, GSMUA_Achr9G20570_001, GSMUA_Achr9G20840_001, GSMUA_Achr9G21370_001, GSMUA_Achr9G22070_001, GSMUA_Achr9G22340_001, GSMUA_Achr9G22460_001, GSMUA_Achr9G22520_001, GSMUA_Achr9G23110_001, GSMUA_Achr9G23960_001, GSMUA_Achr9G25220_001, GSMUA_Achr9G25240_001, GSMUA_Achr9G25760_001, GSMUA_Achr9G26132_001, GSMUA_Achr9G26260_001, GSMUA_Achr9G26300_001,
GSMUA_Achr9G28910_001, GSMUA_Achr9G29400_001, GSMUA_Achr9G29720_001, GSMUA_Achr9G30500_001, GSMUA_AchrUn_randomG00270_001, GSMUA_AchrUn_randomG00550_001, GSMUA_AchrUn_randomG00790_001, GSMUA_AchrUn_randomG00930_001, GSMUA_AchrUn_randomG01080_001, GSMUA_AchrUn_randomG01630_001, GSMUA_AchrUn_randomG03400_001, GSMUA_AchrUn_randomG03760_001, GSMUA_AchrUn_randomG05530_001, GSMUA_AchrUn_randomG05910_001, GSMUA_AchrUn_randomG05960_001, GSMUA_AchrUn_randomG05970_001, GSMUA_AchrUn_randomG06270_001, GSMUA_AchrUn_randomG06330_001, GSMUA_AchrUn_randomG06370_001, GSMUA_AchrUn_randomG06660_001, GSMUA_AchrUn_randomG06940_001, GSMUA_AchrUn_randomG07340_001, GSMUA_AchrUn_randomG08050_001, GSMUA_AchrUn_randomG08850_001, GSMUA_AchrUn_randomG09280_001,
GSMUA_AchrUn_randomG10580_001, GSMUA_AchrUn_randomG10590_001, GSMUA_AchrUn_randomG11920_001, GSMUA_AchrUn_randomG12140_001, GSMUA_AchrUn_randomG13430_001, GSMUA_AchrUn_randomG14910_001, GSMUA_AchrUn_randomG15350_001, GSMUA_AchrUn_randomG15940_001, GSMUA_AchrUn_randomG17640_001, GSMUA_AchrUn_randomG17670_001, GSMUA_AchrUn_randomG18120_001, GSMUA_AchrUn_randomG18160_001, GSMUA_AchrUn_randomG19060_001, GSMUA_AchrUn_randomG19690_001, GSMUA_AchrUn_randomG23000_001, GSMUA_AchrUn_randomG23880_001, GSMUA_AchrUn_randomG25550_001, GSMUA_AchrUn_randomG26080_001, GSMUA_AchrUn_randomG26450_001, GSMUA_AchrUn_randomG26620_001, GSMUA_AchrUn_randomG27210_001, GSMUA_AchrUn_randomG27520_001, GSMUA_AchrUn_randomG27670_001, GSMUA_AchrUn_randomG28670_001, GSMUA_AchrUn_randomG29100_001
